One subsystem of 2016519.3 (emmamglass/ProbioticsAndWomensHealth), a genome-scale metabolic model of Francisella opportunistica: 10 reactions and 10 genes.
The model file names no subsystems; reactions are grouped by the subsystem or pathway that their identifiers have in BiGG, VMH, KEGG or MetaCyc, so a group may be only a fragment of its pathway.
Gene identifiers with a prefix, such as frm:BBG19_0345, appear to be sequence matches in KEGG and can belong to other species.

1. Isocitrate Dehydrogenase (Nadp+), EC 1.1.1.42
   NADP + Isocitrate -> NADPH + CO2 + 2-Oxoglutarate  (cytosol)
   Genes: frm:BBG19_0345

2. (5-Glutamyl)-peptide:amino-acid 5-glutamyltransferase, EC 2.3.2.2
   R-S-Glutathione + H2O <-> R-S-Cysteinylglycine + L-Glutamate  (cytosol)
   Genes: frm:BBG19_0671

3. Gamma-Glutamylcysteine Synthetase, EC 6.3.2.2
   ATP + L-Glutamate + L-Cysteine -> ADP + Phosphate + H+ + gamma-Glutamylcysteine  (cytosol)
   Genes: frm:BBG19_0254 or fre:Franean1_2292

4. Glutathione Synthase, EC 6.3.2.3
   gamma-Glutamylcysteine + ATP + Glycine -> GSH + ADP + Phosphate + H+  (cytosol)
   Genes: frm:BBG19_0829

5. Glutathione Reductase (Nadph), EC 1.6.4.2, 1.8.1.7
   Oxidized glutathione + NADPH + H+ <-> NADP + 2 GSH  (cytosol)
   Genes: mzh:Mzhil_1631 or frm:BBG19_0856

6. GLUTATHIONE PEROXIDASE 6, EC 1.11.1.9
   H2O2 + 2 GSH -> 2 H2O + Oxidized glutathione  (cytosol)
   Genes: frm:BBG19_0935

7. Glutathione:L-Amino-Acid 5-Glutamyltransferase, EC 2.3.2.2
   GSH + L-Amino acid <-> (5-L-Glutamyl)-L-amino acid + Cys-Gly  (cytosol)
   Genes: frm:BBG19_0671

8. L-cysteinylglycine dipeptidase, EC 3.4.11.1, 3.4.11.2, 3.4.11.23
   Cys-Gly + H2O <-> Glycine + L-Cysteine  (cytosol)
   Genes: frm:BBG19_1171 or frm:BBG19_0901

9. Cytosol Aminopeptidase, EC 3.4.11.1, 3.4.11.2, 3.4.11.23
   R-S-Cysteinylglycine + H2O <-> R-S-Alanine + Glycine  (cytosol)
   Genes: frm:BBG19_1171 or frm:BBG19_0901

10. Glutathione Gamma-Glutamylaminopeptidase, EC 2.3.2.2, 3.4.19.13
   H2O + GSH <-> L-Glutamate + Cys-Gly  (cytosol)
   Genes: frm:BBG19_0671

Subsystem: Glutathione metabolism